Organism: Quercus lobata
Source: MapMan bin assignment (PLAZA 5.0)

IMP inner mitochondrial membrane signal peptidase heterodimer (4):
- LOC115952882 (Peptidase S24/S26A/S26B/S26C family protein)
- LOC115990063 (mitochondrial inner membrane protease subunit 1-like)
- QL04p068957
- QL05p059492

MPP mitochondrial signal peptidase heterodimer (4):
LOC115991811, LOC115954492, LOC115975605, MPPBETA

Preprotein processing peptidase (3):
LOC115976152, LOC115982926, QL03p016490

Mitochondrial intermediate peptidase (1):
- QL09p019069

Preprotein processing peptidase (1):
LOC115976539

Peptid degrading peptidase (1):
QL11p036227

MapMan bin: Protein modification > targeting peptide maturation > mitochondrion
Identifier: 18.11.2
Parent bin: Protein modification > targeting peptide maturation
Child terms with annotated genes: Protein modification > targeting peptide maturation > mitochondrion > IMP inner mitochondrial membrane signal peptidase heterodimer (4); Protein modification > targeting peptide maturation > mitochondrion > MPP mitochondrial signal peptidase heterodimer (4); Protein modification > targeting peptide maturation > mitochondrion > preprotein processing peptidase (ICP55) (3); Protein modification > targeting peptide maturation > mitochondrion > mitochondrial intermediate peptidase (OCT1/MIP) (1); Protein modification > targeting peptide maturation > mitochondrion > preprotein processing peptidase (ATP23) (1); Protein modification > targeting peptide maturation > mitochondrion > targeting peptid degrading peptidase (PreP) (1)
